# Cell cycle organisation > cell cycle control > cyclin-dependent regulation > cyclin-dependent protein kinase complex > catalytic component CDKA

Organism: Oryza sativa ssp. japonica
Source: MapMan bin assignment (PLAZA 5.0)

Genes assigned to this bin (1):
- LOC4328135 (cyclin-dependent kinase A-2-like)

Identifier: 13.1.1.2.1
Parent bin: Cell cycle organisation > cell cycle control > cyclin-dependent regulation > cyclin-dependent protein kinase complex
